DTDP-L-rhamnose biosynthesis in Gracilibacillus kekensis

Class: Carbohydrate biosynthesis. Proteins placed by automatic annotation (unreviewed entries).

Member: dTDP-4-dehydrorhamnose 3,5-epimerase (EC 5.1.3.13). Genes: SAMN05216179_0539 (A0A1M7K116)
  dTDP-4-dehydro-6-deoxy-alpha-D-glucose = dTDP-4-dehydro-beta-L-rhamnose [RHEA:16969]
Other members. Genes: SAMN05216179_0538 (A0A1M7K105)
